# RNA biosynthesis > organelle machinery > RNA polymerase activities > plastid-encoded RNA polymerase (PEP) complex > essential co-factor components > component PAP10/TrxZ

Organism: Oryza sativa Japonica Group
Source: MapMan bin assignment (MapMan store resource 541)

Genes assigned to this bin (1):
- LOC4345435 (thioredoxin-like protein CITRX, chloroplastic)

Identifier: 15.6.1.2.2.10
Parent bin: RNA biosynthesis > organelle machinery > RNA polymerase activities > plastid-encoded RNA polymerase (PEP) complex > essential co-factor components
